Organism: Acetobacter tropicalis. Proteins placed by automatic annotation (unreviewed entries).

Sub-pathway: sirohydrochlorin from precorrin-2
Step 1 of 1: precorrin-2 dehydrogenase (EC 1.3.1.76). Genes: AtDm6_0481 (A0A094YXT0)
  precorrin-2 + NAD(+) = sirohydrochlorin + NADH + 2 H(+) [RHEA:15613]

Pathway: siroheme biosynthesis (porphyrin-containing compound metabolism) in Acetobacter tropicalis.
